Organism: Gossypium hirsutum
Source: MapMan bin assignment (PLAZA 5.0)

Genes assigned to this bin (3):
- Gohir.A06G153120
- Gohir.D06G159600
- Gohir.D01G119450

MapMan bin: RNA biosynthesis > RNA polymerase II-dependent transcription > transcription initiation > TFIIf basal transcription factor heterodimer > subunit alpha
Identifier: 15.3.3.4.1
Parent bin: RNA biosynthesis > RNA polymerase II-dependent transcription > transcription initiation > TFIIf basal transcription factor heterodimer
